Organism: Ochrobactrum quorumnocens. Proteins placed by automatic annotation (unreviewed entries).

Sub-pathway: pyridoxine 5'-phosphate from D-erythrose 4-phosphate
Step 4 of 5: 4-hydroxythreonine-4-phosphate dehydrogenase (EC 1.1.1.262). Genes: pdxA (F3W84_03355, A0A248UI66)
  4-(phosphooxy)-L-threonine + NAD(+) = 3-amino-2-oxopropyl phosphate + CO2 + NADH [RHEA:32275]
Step 5 of 5: pyridoxine 5'-phosphate synthase (EC 2.6.99.2). Genes: pdxJ (F3W84_12770, A0A248UK21)
  3-amino-2-oxopropyl phosphate + 1-deoxy-D-xylulose 5-phosphate = pyridoxine 5'-phosphate + phosphate + 2 H2O + H(+) [RHEA:15265]

Pathway: pyridoxine 5'-phosphate biosynthesis (cofactor biosynthesis) in Ochrobactrum quorumnocens.
